Pathway: Type I diabetes mellitus - Chlorocebus sabaeus (green monkey)
KEGG pathway csab04940
Organism: Chlorocebus sabaeus (green monkey) (Eukaryotes > Animals > Mammals > Primates)
Projected from a reference pathway through KEGG orthologs, so not all of it need apply to this organism.
Class: Human Diseases > Endocrine and metabolic disease

Type I diabetes mellitus is a disease that results from autoimmune destruction of the insulin-producing beta-cells. Certain beta-cell proteins act as autoantigens after being processed by antigen-presenting cell (APC), such as macrophages and dendritic cells, and presented in a complex with MHC-II molecules on the surface of the APC. Then immunogenic signals from APC activate CD4+ T cells, predominantly of the Th1 subset. Antigen-activated Th1 cells produce IL-2 and IFNgamma. They activate macrophages and cytotoxic CD8+ T cells, and these effector cells may kill islet beta-cells by one or both of two types of mechanisms: (1) direct interactions of antigen-specific cytotoxic T cells with a beta-cell autoantigen-MHC-I complex on the beta-cell, and (2) non-specific inflammatory mediators, such as free radicals/oxidants and cytokines (IL-1, TNFalpha, TNFbeta, IFNgamma). Type I diabetes is a polygenic disease. One of the principle determining genetic factors in diabetes incidence is the inheritance of mutant MHC-II alleles. Another plausible candidate gene is the insulin gene.

Interactions and regulation (reference wiring, genes placed by orthology):
- CD80/CD86 activates CD28.
- MHC-DPB1 group (MHC-DPB1, MHC-DPA1, MHC-DOA, MHC-DMA, MHC-DMB, MHC-DOB, MHC-DQB1, MHC-DQA1, 103221700 [MHC2], 103221702 [MHC2], MHC-DRA, 103247136 [MHC2], 103247138 [MHC2], 103247148 [MHC2]) activates 103227080 [TRBV]/103227095 [TRBV].
- Chsa-B group (Chsa-B, Chsa-A, 103221863 [MHC1], 103222361 [MHC1], 103222362 [MHC1], 103247147 [MHC1]) activates 103227080 [TRBV]/103227095 [TRBV].
- FASLG activates FAS.

Genes:
- CPE (103236491): carboxypeptidase E [K01294; EC 3.4.17.10]
- GZMB (103228744): granzyme B [K01353; EC 3.4.21.79]
- GAD1 (103217294): glutamate decarboxylase 1 [K01580; EC 4.1.1.15]
- GAD2 (103238027): glutamate decarboxylase 2 [K01580; EC 4.1.1.15]
- HSPD1 (103217584): heat shock protein family [K04077; EC 5.6.1.7]
- IL1A (103241279): interleukin 1 alpha [K04383]
- FASLG (103230577): Fas ligand [K04389]
- FAS (103216224): Fas cell surface death receptor [K04390]
- IL1B (103241278): interleukin 1 beta [K04519]
- INS (103239029): insulin [K04526]
- IFNG (103238673): interferon gamma [K04687]
- IL12A (103241402): interleukin 12A [K05406]
- CD80 (103228228): CD80 molecule [K05412]
- CD86 (103228192): CD86 molecule [K05413]
- IL12B (103244892): interleukin 12B [K05425]
- IL2 (103236209): interleukin 2 [K05429]
- CD28 (103217686): CD28 molecule [K06470]
- Chsa-B (103221775): HLA class I histocompatibility antigen, B-67 alpha chain-like [K06751]
- Chsa-B (103221786): class I histocompatibility antigen, Gogo-B*0101 alpha chain-like [K06751]
- Chsa-A (103221837): popy class I histocompatibility antigen, alpha chain E [K06751]
- 103221863: mamu class I histocompatibility antigen, alpha chain F-like [K06751]
- 103222361: HLA class I histocompatibility antigen, B-14 alpha chain-like [K06751]
- 103222362: class I histocompatibility antigen, Gogo-B*0101 alpha chain-like [K06751]
- Chsa-A (103247140): HLA class I histocompatibility antigen, A-11 alpha chain [K06751]
- 103247147: HLA class I histocompatibility antigen, B-45 alpha chain-like [K06751]
- MHC-DPB1 (103221682): major histocompatibility complex, class II, DP beta 1 [K06752]
- MHC-DPA1 (103221683): major histocompatibility complex, class II, DP alpha 1 [K06752]
- MHC-DOA (103221684): major histocompatibility complex, class II, DO alpha [K06752]
- MHC-DMA (103221688): HLA class II histocompatibility antigen, DM alpha chain [K06752]
- MHC-DMB (103221689): major histocompatibility complex, class II, DM beta [K06752]
- MHC-DOB (103221695): major histocompatibility complex, class II, DO beta [K06752]
- MHC-DQB1 (103221696): major histocompatibility complex, class II, DQ beta 1 [K06752]
- MHC-DQA1 (103221698): major histocompatibility complex, class II, DQ alpha 1 [K06752]
- 103221700: HLA class II histocompatibility antigen, DRB1-4 beta chain-like [K06752]
- 103221702: HLA class II histocompatibility antigen, DRB1-4 beta chain [K06752]
- MHC-DRA (103221704): major histocompatibility complex, class II, DR alpha [K06752]
- 103247136: HLA class II histocompatibility antigen, DP alpha 1 chain [K06752]
- 103247138: HLA class II histocompatibility antigen, DP beta 1 chain-like [K06752]
- 103247148: HLA class II histocompatibility antigen, DRB1-15 beta chain [K06752]
- PTPRN (103217907): protein tyrosine phosphatase, receptor type N [K07817; EC 3.1.3.48]
- PTPRN2 (103227312): protein tyrosine phosphatase, receptor type N2 [K07817; EC 3.1.3.48]
- PRF1 (103216048): perforin 1 [K07818]
- 103227080: uncharacterized LOC103227080 [K10785]
- 103227095: uncharacterized LOC103227095 [K10785]
- ICA1 (103226488): islet cell auto antigen 1 [K19863]
